Organism: Caulobacter zeae. Proteins placed by automatic annotation (unreviewed entries).

Member: glucuronate isomerase (EC 5.3.1.12). Genes: uxaC (SGCZBJ_11355, A0A2N5DGT4)
  D-glucuronate = D-fructuronate [RHEA:13049]
  aldehydo-D-galacturonate = keto-D-tagaturonate [RHEA:27702]
Member: mannonate dehydratase (EC 4.2.1.8). Genes: SGCZBJ_22850 (A0A2N5D2K4), SGCZBJ_18050 (A0A2N5D9D3), SGCZBJ_08095 (A0A2N5DMT3)
  D-mannonate = 2-dehydro-3-deoxy-D-gluconate + H2O [RHEA:20097]

Pathway: pentose and glucuronate interconversion (carbohydrate metabolism) in Caulobacter zeae.
